Organism: Cucumis sativus
Source: MapMan bin assignment (MapMan store resource 536)

Genes assigned to this bin (2):
- csav3_2g035850
- csav3_4g029060

MapMan bin: External stimuli response > pathogen > effector-triggered immunity (ETI) network > RIN4-RPM1 immune signalling > regulatory protein (GCN4) of RIN4 activity
Identifier: 26.9.2.2.4
Parent bin: External stimuli response > pathogen > effector-triggered immunity (ETI) network > RIN4-RPM1 immune signalling
